# Mppe1
Organism: Rattus norvegicus (translated from human by orthology)
Evidence: text mining, prediction, high-throughput screens or automatic expansion of pathway diagrams; not curated as such by hand
Identifier: B1WC86
Protein name: Metallophosphoesterase 1

Text-mined or predicted regulation:
1. Transcription factors without a cited paper, each regulates transcription of Mppe1: A0A8I5ZMQ8, E2f4, Egr1, Ets1, Fos, Gata3, Hnf4a, Zfp263 [PAZAR, DoRothEA confidence D]; Brf2 [ReMap, DoRothEA confidence D]